Nucleotide Salvage Pathway in Geodermatophilus amargosae DSM 46136
Subsystem of EMBL GEMs Geodermatophilus amargosae DSM 46136, a genome-scale metabolic model of Geodermatophilus amargosae DSM 46136. It holds 85 reactions and 57 genes.
The model file names no subsystems; reactions are grouped by the subsystem or pathway that their identifiers have in BiGG, VMH, KEGG or MetaCyc, so a group may be only a fragment of its pathway.

1. Adenosine deaminase, EC 3.5.4.4
   Adenosine + H+ + H2O → Inosine + Ammonium  (cytosol)
   Genes: WP_093578109.1 or WP_093581527.1

2. Inosine hydrolase, EC 3.2.2.8
   H2O + Inosine → Hypoxanthine + D-Ribose  (cytosol)
   Genes: WP_093581790.1

3. Hypoxanthine dehydrogenase, EC 1.17.1.4
   H2O + Hypoxanthine + NAD+ → H+ + NADH + Xanthine  (cytosol)
   Genes: WP_093577826.1 or WP_093579304.1

4. Purine-nucleoside phosphorylase (Xanthosine), EC 2.4.2.1
   Phosphate + Xanthosine ⇌ Alpha-D-Ribose 1-phosphate + Xanthine  (cytosol)
   Genes: WP_093578087.1

5. Purine-nucleoside phosphorylase (Adenosine), EC 2.4.2.1
   Adenosine + Phosphate ⇌ Adenine + Alpha-D-Ribose 1-phosphate  (cytosol)
   Genes: WP_093578087.1

6. Adenine phosphoribosyltransferase, EC 2.4.2.8
   Adenine + 5-Phospho-alpha-D-ribose 1-diphosphate → AMP + Diphosphate  (cytosol)
   Genes: WP_093579873.1

7. Purine-nucleoside phosphorylase (Deoxyadenosine), EC 2.4.2.1
   Deoxyadenosine + Phosphate ⇌ 2-Deoxy-D-ribose 1-phosphate + Adenine  (cytosol)
   Genes: WP_093578087.1

8. Deoxyuridine phosphorylase, EC 2.4.2.4
   Deoxyuridine + Phosphate ⇌ 2-Deoxy-D-ribose 1-phosphate + Uracil  (cytosol)

9. Purine-nucleoside phosphorylase (Deoxyguanosine), EC 2.4.2.4
   Deoxyguanosine + Phosphate ⇌ 2-Deoxy-D-ribose 1-phosphate + Guanine  (cytosol)
   Genes: WP_093578087.1

10. Purine-nucleoside phosphorylase (Deoxyinosine), EC 2.4.2.4
   Deoxyinosine + Phosphate ⇌ 2-Deoxy-D-ribose 1-phosphate + Hypoxanthine  (cytosol)
   Genes: WP_093578087.1

11. Thymidine phosphorylase, EC 2.4.2.4
   Phosphate + Thymidine ⇌ 2-Deoxy-D-ribose 1-phosphate + Thymine  (cytosol)
   Genes: WP_093578111.1

12. Hypoxanthine phosphoribosyltransferase (Hypoxanthine), EC 2.4.2.8
   Hypoxanthine + 5-Phospho-alpha-D-ribose 1-diphosphate → IMP + Diphosphate  (cytosol)
   Genes: WP_093577898.1 or WP_093581854.1

13. Purine-nucleoside phosphorylase (Inosine), EC 2.4.2.15
   Inosine + Phosphate ⇌ Hypoxanthine + Alpha-D-Ribose 1-phosphate  (cytosol)
   Genes: WP_093578087.1

14. Purine-nucleoside phosphorylase (Guanosine), EC 2.4.2.15
   Guanosine + Phosphate ⇌ Guanine + Alpha-D-Ribose 1-phosphate  (cytosol)
   Genes: WP_093578087.1

15. Guanine phosphoribosyltransferase, EC 2.4.2.8
   Guanine + 5-Phospho-alpha-D-ribose 1-diphosphate → GMP + Diphosphate  (cytosol)
   Genes: WP_093579873.1 or WP_093581854.1

16. Guanylate kinase (GMP:ATP), EC 2.7.4.8
   ATP + GMP ⇌ ADP + GDP  (cytosol)
   Genes: WP_093579819.1 or WP_093579839.1

17. Uracil phosphoribosyltransferase, EC 2.4.2.9
   5-Phospho-alpha-D-ribose 1-diphosphate + Uracil → Diphosphate + UMP  (cytosol)
   Genes: WP_093578357.1 or WP_093579846.1

18. UMP kinase, EC 2.7.4.4
   ATP + UMP ⇌ ADP + UDP  (cytosol)
   Genes: WP_093579002.1 or WP_093579974.1

19. Xanthine dehydrogenase, EC 1.17.1.4
   H2O + NAD+ + Xanthine → H+ + NADH + Urate  (cytosol)
   Genes: WP_093577826.1 or WP_093579304.1

20. Xanthine phosphoribosyltransferase, EC 2.4.2.8
   5-Phospho-alpha-D-ribose 1-diphosphate + Xanthine → Diphosphate + Xanthosine 5'-phosphate  (cytosol)
   Genes: WP_093581854.1

21. Adenylate kinase, EC 2.7.4.3
   AMP + ATP ⇌ 2 ADP  (cytosol)
   Genes: WP_093578185.1

22. Adentylate kinase (GTP), EC 2.7.4.4
   AMP + GTP ⇌ ADP + GDP  (cytosol)
   Genes: WP_093578185.1

23. Adenylate cyclase, EC 4.6.1.1
   ATP → CAMP + Diphosphate  (cytosol)
   Genes: WP_093578325.1 or WP_093584754.1

24. 3',5'-cyclic-nucleotide phosphodiesterase, EC 3.1.4.53
   CAMP + H2O → AMP + H+  (cytosol)
   Genes: WP_093580044.1

25. Adenosine kinase, EC 2.7.1.74
   Adenosine + ATP → ADP + AMP + H+  (cytosol)
   Genes: WP_093578185.1 or WP_093580290.1

26. Ap4A synthetase, EC 2.7.7
   2 ATP + H+ → P1,P4-Bis(5'-adenosyl) tetraphosphate + Diphosphate  (cytosol)
   Genes: WP_093577787.1

27. Ap4A hydrolase, EC 3.6.1.41
   P1,P4-Bis(5'-adenosyl) tetraphosphate + H2O → 2 ADP + 2 H+  (cytosol)

28. ATP amine hydrolysis (spontaneous), EC 3.5.4.18
   ATP + H+ + H2O → ITP + Ammonium  (cytosol)
   Genes: none (spontaneous)

29. Adentylate kinase (ITP)
   AMP + ITP ⇌ ADP + IDP  (cytosol)
   Genes: WP_093578185.1

30. Nucleoside-triphosphatase (ITP), EC 3.6.1.5
   H2O + ITP → H+ + IDP + Phosphate  (cytosol)
   Genes: WP_093578331.1 or WP_093579151.1

31. Nucleoside triphosphate pyrophosphorylase (itp), EC 3.6.1.8
   H2O + ITP → H+ + IMP + Diphosphate  (cytosol)
   Genes: WP_093580557.1

32. Cytosine deaminase, EC 3.5.4.1
   Cytosine + H+ + H2O → Ammonium + Uracil  (cytosol)
   Genes: WP_093577869.1 or WP_093578106.1

33. Cytidine deaminase, EC 3.5.4.5
   Cytidine + H+ + H2O → Ammonium + Uridine  (cytosol)
   Genes: WP_093578112.1

34. Cytidylate kinase (CMP), EC 2.7.4.25
   ATP + CMP ⇌ ADP + CDP  (cytosol)
   Genes: WP_093579002.1

35. Nucleoside-diphosphate kinase (ATP:CDP), EC 2.7.4.6
   ATP + CDP ⇌ ADP + CTP  (cytosol)
   Genes: WP_093582914.1

36. Nucleoside-triphosphatase (CTP), EC 3.6.1.5
   CTP + H2O → CDP + H+ + Phosphate  (cytosol)
   Genes: WP_093578331.1 or WP_093579151.1

37. Ribonucleoside-diphosphate reductase (CDP), EC 1.17.4.1
   CDP + Reduced thioredoxin → DCDP + H2O + Oxidized thioredoxin  (cytosol)
   Genes: WP_093579424.1 or WP_093580103.1 or WP_093581097.1

38. Cytidylate kinase (dCMP), EC 2.7.4.25
   ATP + DCMP ⇌ ADP + DCDP  (cytosol)
   Genes: WP_093579002.1

39. Nucleoside-diphosphate kinase (ATP:dCDP), EC 2.7.4.6
   ATP + DCDP ⇌ ADP + DCTP  (cytosol)
   Genes: WP_093582914.1

40. DCTP deaminase, EC 3.5.4.13
   DCTP + H+ + H2O → DUTP + Ammonium  (cytosol)
   Genes: WP_093579171.1

41. DUTP diphosphatase, EC 3.6.1.23
   DUTP + H2O → DUMP + H+ + Diphosphate  (cytosol)
   Genes: WP_093579678.1 or WP_093582260.1

42. Thymidylate synthase, EC 2.1.1.45
   DUMP + 5,10-Methylenetetrahydrofolate → 7,8-Dihydrofolate + DTMP  (cytosol)
   Genes: WP_093579380.1

43. DTMP kinase, EC 2.7.4.9
   ATP + DTMP ⇌ ADP + DTDP  (cytosol)
   Genes: WP_093577896.1

44. Nucleoside-diphosphate kinase (ATP:dTDP), EC 2.7.4.6
   ATP + DTDP ⇌ ADP + DTTP  (cytosol)
   Genes: WP_093582914.1

45. Nucleoside triphosphate pyrophosphorylase (dttp), EC 3.6.1.19
   DTTP + H2O → DTMP + H+ + Diphosphate  (cytosol)
   Genes: WP_093579678.1

46. Nucleoside-diphosphate kinase (ATP:dUDP), EC 2.7.4.6
   ATP + DUDP ⇌ ADP + DUTP  (cytosol)
   Genes: WP_093582914.1

47. Nucleoside triphosphate pyrophosphorylase (dctp), EC 3.6.1.65
   DCTP + H2O → DCMP + H+ + Diphosphate  (cytosol)
   Genes: WP_093578159.1 or WP_093579678.1 or WP_093583317.1

48. Nucleoside triphosphate pyrophosphorylase (ctp), EC 3.6.1.8
   CTP + H2O → CMP + H+ + Diphosphate  (cytosol)
   Genes: WP_093578159.1 or WP_093579678.1 or WP_093583317.1

49. Ribonucleoside-triphosphate reductase (CTP) (flavodoxin)
   CTP + Flavodoxin (reduced) - obsolete → DCTP + H2O + Flavodoxin (oxidized) - obsolete  (cytosol)

50. Deoxyadenosine deaminase, EC 3.5.4.4
   Deoxyadenosine + H+ + H2O → Deoxyinosine + Ammonium  (cytosol)
   Genes: WP_093581527.1

51. Diguanylate cyclase
   2 GTP → 2 Diphosphate + Cyclic diguanosine monophosphate  (cytosol)
   Genes: WP_093577541.1 or WP_093579195.1 or WP_093579450.1 or WP_093581071.1 or WP_093581107.1 or WP_093581274.1 or WP_093582981.1 or WP_093583012.1 or WP_093584143.1 or WP_093584646.1 or WP_093584935.1

52. Deoxyuridine kinase (ATP:Deoxyuridine), EC 2.7.1.21
   ATP + Deoxyuridine → ADP + DUMP + H+  (cytosol)
   Genes: WP_093578862.1

53. GTP diphosphohydrolase, EC 3.6.1.5
   GTP + 2 H2O → GMP + 2 H+ + 2 Phosphate  (cytosol)
   Genes: WP_093579872.1

54. GTP amine hydrolysis (spontaneous)
   GTP + H+ + H2O → Ammonium + XTP  (cytosol)
   Genes: none (spontaneous)

55. Nucleoside triphosphate pyrophosphorylase (xtp), EC 3.6.1.66
   H2O + XTP → H+ + Diphosphate + Xanthosine 5'-phosphate  (cytosol)
   Genes: WP_093580557.1

56. Linear diguanylate phosphodiesterase
   H2O + 5-Phosphoguanylyl(3->5)guanosine → 2 GMP + H+  (cytosol)

57. Nucleoside-diphosphate kinase (ATP:GDP), EC 2.7.4.6
   ATP + GDP ⇌ ADP + GTP  (cytosol)
   Genes: WP_093582914.1

58. Nucleoside-diphosphate kinase (ATP:UDP), EC 2.7.4.6
   ATP + UDP ⇌ ADP + UTP  (cytosol)
   Genes: WP_093582914.1

59. Nucleoside triphosphate pyrophosphorylase (utp), EC 3.6.1.8
   H2O + UTP → H+ + Diphosphate + UMP  (cytosol)
   Genes: WP_093579678.1

60. Nicotinate-nucleotide adenylyltransferase, EC 2.7.7.18
   ATP + H+ + Nicotinate D-ribonucleotide ⇌ Deamino-NAD+ + Diphosphate  (cytosol)
   Genes: WP_093582871.1

61. 5'-nucleotidase (XMP), EC 3.1.3.5
   H2O + Xanthosine 5'-phosphate → Phosphate + Xanthosine  (periplasm)
   Genes: WP_093580067.1

62. 5'-nucleotidase (IMP), EC 3.1.3.5
   H2O + IMP → Inosine + Phosphate  (periplasm)
   Genes: WP_093580067.1

63. 5'-nucleotidase (UMP), EC 3.1.3.5
   H2O + UMP → Phosphate + Uridine  (periplasm)
   Genes: WP_093580067.1

64. 5'-nucleotidase (dCMP), EC 3.1.3.89
   DCMP + H2O → Deoxycytidine + Phosphate  (periplasm)
   Genes: WP_093580067.1

65. 5'-nucleotidase (CMP), EC 3.1.3.91
   CMP + H2O → Cytidine + Phosphate  (periplasm)
   Genes: WP_093580067.1

66. 5'-nucleotidase (dTMP), EC 3.1.3.89
   DTMP + H2O → Phosphate + Thymidine  (periplasm)
   Genes: WP_093580067.1

67. 5'-nucleotidase (dAMP), EC 3.1.3.89
   DAMP + H2O → Deoxyadenosine + Phosphate  (periplasm)
   Genes: WP_093580067.1

68. 5'-nucleotidase (AMP), EC 3.1.3.5
   AMP + H2O → Adenosine + Phosphate  (periplasm)
   Genes: WP_093580067.1

69. 5'-nucleotidase (dGMP), EC 3.1.3.89
   DGMP + H2O → Deoxyguanosine + Phosphate  (periplasm)
   Genes: WP_093580067.1

70. 5'-nucleotidase (GMP), EC 3.1.3.5
   GMP + H2O → Guanosine + Phosphate  (periplasm)
   Genes: WP_093580067.1

71. Nucleoside-triphosphatase (GTP), EC 3.6.5.6
   GTP + H2O → GDP + H+ + Phosphate  (cytosol)
   Genes: WP_093578331.1 or WP_093579151.1

72. Nucleoside triphosphate pyrophosphorylase (gtp), EC 3.6.1.8
   GTP + H2O → GMP + H+ + Diphosphate  (cytosol)
   Genes: WP_093579678.1

73. Nucleoside triphosphate pyrophosphorylase (atp), EC 3.6.1.8
   ATP + H2O → AMP + H+ + Diphosphate  (cytosol)
   Genes: WP_093579678.1

74. Ribonucleoside-diphosphate reductase (ADP), EC 1.17.4.1
   ADP + Reduced thioredoxin → DADP + H2O + Oxidized thioredoxin  (cytosol)
   Genes: WP_093579424.1 or WP_093580103.1 or WP_093581097.1

75. Deoxyadenylate kinase, EC 2.7.4.3
   ATP + DAMP ⇌ ADP + DADP  (cytosol)
   Genes: WP_093578185.1 or WP_093583116.1

76. Nucleoside-diphosphate kinase (ATP:dADP), EC 2.7.4.6
   ATP + DADP ⇌ ADP + DATP  (cytosol)
   Genes: WP_093582914.1

77. Nucleoside triphosphate pyrophosphorylase (datp), EC 3.6.1.19
   DATP + H2O → DAMP + H+ + Diphosphate  (cytosol)
   Genes: WP_093579678.1 or WP_093580021.1

78. Ribonucleoside-diphosphate reductase (GDP), EC 1.17.4.1
   GDP + Reduced thioredoxin → DGDP + H2O + Oxidized thioredoxin  (cytosol)
   Genes: WP_093579424.1 or WP_093580103.1 or WP_093581097.1

79. Deoxyguanylate kinase (dGMP:ATP), EC 2.7.4.8
   ATP + DGMP ⇌ ADP + DGDP  (cytosol)
   Genes: WP_093579819.1 or WP_093579839.1

80. Nucleoside-diphosphate kinase (ATP:dGDP), EC 2.7.4.6
   ATP + DGDP ⇌ ADP + DGTP  (cytosol)
   Genes: WP_093582914.1

81. Nucleoside triphosphate pyrophosphorylase (dgtp), EC 3.6.1.19
   DGTP + H2O → DGMP + H+ + Diphosphate  (cytosol)
   Genes: WP_093579678.1

82. Nucleoside triphosphate tripolyhydrolase, EC 3.1.5.1
   DGTP + H2O → Deoxyguanosine + Inorganic triphosphate  (cytosol)
   Genes: WP_093578817.1

83. Ribonucleoside-diphosphate reductase (UDP), EC 1.17.4.1
   Reduced thioredoxin + UDP → DUDP + H2O + Oxidized thioredoxin  (cytosol)
   Genes: WP_093579424.1 or WP_093580103.1 or WP_093581097.1

84. Thymidine kinase (ATP:thymidine), EC 2.7.1.21
   ATP + Thymidine → ADP + DTMP + H+  (cytosol)
   Genes: WP_093578862.1

85. Xanthosine hydrolase, EC 3.2.2.1
   H2O + Xanthosine → D-Ribose + Xanthine  (cytosol)
   Genes: WP_093581790.1

Genes: WP_093578109.1, WP_093581527.1, WP_093578185.1, WP_093578325.1, WP_093584754.1, WP_093580290.1, WP_093579873.1, WP_093577787.1, WP_093577869.1, WP_093578106.1, WP_093578112.1, WP_093579002.1, WP_093583116.1, WP_093579171.1, WP_093579819.1, WP_093579839.1, WP_093577541.1, WP_093579195.1, WP_093579450.1, WP_093581071.1, WP_093581107.1, WP_093581274.1, WP_093582981.1, WP_093583012.1, WP_093584143.1, WP_093584646.1, WP_093584935.1, WP_093577896.1, WP_093578862.1, WP_093579678.1, WP_093582260.1, WP_093579872.1, WP_093581854.1, WP_093577826.1, WP_093579304.1, WP_093577898.1, WP_093581790.1, WP_093582914.1, WP_093582871.1, WP_093580067.1, WP_093578331.1, WP_093579151.1, WP_093580557.1, WP_093578159.1, WP_093583317.1, WP_093580021.1, WP_093578817.1, WP_093580044.1, WP_093578087.1, WP_093579424.1, WP_093580103.1, WP_093581097.1, WP_093578111.1, WP_093579380.1, WP_093579974.1, WP_093578357.1, WP_093579846.1